A KEGG organism pathway
Organism: Mycoplasma putrefaciens KS1 (Prokaryotes > Bacteria > Mycoplasmatota > Mycoplasma)
The steps and any description are KEGG's general ones. This genome's genes are matched to them by orthology.

## Reaction sequence 1 (genes listed for only part of it)
1) beta-D-Glucose 6-phosphate => D-Glucono-1,5-lactone 6-phosphate. Reaction R02736 or R10907. No gene is listed for this step.
2) D-Glucono-1,5-lactone 6-phosphate => 6-Phospho-D-gluconate. Reaction R02035. No gene is listed for this step.
3) 6-Phospho-D-gluconate => D-Ribulose 5-phosphate. Reaction R01528 or R10221. No gene is listed for this step.
4) D-Ribulose 5-phosphate <=> D-Xylulose 5-phosphate (R01529, EC 5.1.3.1). Catalysed by ribulose-phosphate 3-epimerase: rpe (MPUT_0218), MPUT_0383.
5) From the product of step 3: D-Ribulose 5-phosphate <=> D-Ribose 5-phosphate. D-Ribose 5-phosphate <=> D-Ribulose 5-phosphate (R01056, EC 5.3.1.6). Catalysed by ribose 5-phosphate isomerase B: rpiB (MPUT_0069).
6) D-Ribose 5-phosphate + D-Xylulose 5-phosphate <=> Sedoheptulose 7-phosphate + D-Glyceraldehyde 3-phosphate. Sedoheptulose 7-phosphate + D-Glyceraldehyde 3-phosphate <=> D-Ribose 5-phosphate + D-Xylulose 5-phosphate (R01641, EC 2.2.1.1). Catalysed by transketolase: tkt (MPUT_0451).
7) Sedoheptulose 7-phosphate + D-Glyceraldehyde 3-phosphate <=> D-Erythrose 4-phosphate + D-Fructose 6-phosphate. Reaction R08575. No gene is listed for this step.
8) D-Erythrose 4-phosphate + D-Xylulose 5-phosphate <=> D-Fructose 6-phosphate + D-Glyceraldehyde 3-phosphate. D-Fructose 6-phosphate + D-Glyceraldehyde 3-phosphate <=> D-Erythrose 4-phosphate + D-Xylulose 5-phosphate (R01067, EC 2.2.1.1). Catalysed by transketolase: tkt.
9) D-Fructose 6-phosphate <=> alpha-D-Glucose 6-phosphate. alpha-D-Glucose 6-phosphate <=> D-Fructose 6-phosphate (R13199, EC 5.3.1.9). Catalysed by glucose-6-phosphate isomerase: pgiB (MPUT_0271).
10) alpha-D-Glucose 6-phosphate <=> beta-D-Glucose 6-phosphate (R02739, EC 5.3.1.9). Catalysed by glucose-6-phosphate isomerase: pgiB.

## Reaction sequence 2 (genes listed for only part of it)
1) D-Ribulose 5-phosphate + Formaldehyde <=> D-arabino-Hex-3-ulose 6-phosphate. Reaction R05338. No gene is listed for this step.
2) D-arabino-Hex-3-ulose 6-phosphate <=> D-Fructose 6-phosphate. Reaction R05339. No gene is listed for this step.
3) D-Fructose 6-phosphate => D-Fructose 1,6-bisphosphate. ATP + D-Fructose 6-phosphate <=> ADP + D-Fructose 1,6-bisphosphate (R00756, EC 2.7.1.11). Catalysed by 6-phosphofructokinase 1: pfkA (MPUT_0568).
4) D-Fructose 1,6-bisphosphate <=> D-Glyceraldehyde 3-phosphate. D-Fructose 1,6-bisphosphate <=> Glycerone phosphate + D-Glyceraldehyde 3-phosphate (R01068, EC 4.1.2.13). Catalysed by fructose-bisphosphate aldolase, class II: fba (MPUT_0683).

## Further reactions
  D-Ribose 5-phosphate <=> 5-Phospho-alpha-D-ribose 1-diphosphate. ATP + D-Ribose 5-phosphate <=> AMP + 5-Phospho-alpha-D-ribose 1-diphosphate (R01049, EC 2.7.6.1). Catalysed by ribose-phosphate pyrophosphokinase: prs (MPUT_0030).
  alpha-D-Glucose 6-phosphate <=> beta-D-Fructose 6-phosphate (R02740, EC 5.3.1.9). Catalysed by glucose-6-phosphate isomerase: pgiB.
  alpha-D-Ribose 1-phosphate <=> D-Ribose 5-phosphate (R01057, EC 5.4.2.2). Catalysed by phosphoglucomutase: MPUT_0122.
  2-Deoxy-D-ribose 5-phosphate <=> D-Glyceraldehyde 3-phosphate. 2-Deoxy-D-ribose 5-phosphate <=> D-Glyceraldehyde 3-phosphate + Acetaldehyde (R01066, EC 4.1.2.4). Catalysed by deoxyribose-phosphate aldolase: deoC (MPUT_0123).

The pathway described above: Pentose phosphate pathway - Mycoplasma putrefaciens KS1
KEGG pathway mpf00030
Class: Metabolism > Carbohydrate metabolism

## Modules complete in this genome
  PRPP biosynthesis, ribose-5P => PRPP (M00005)
